# Multi-process regulation > Programmed Cell Death (PCD) system > PCD regulatory protein (CAD1)

Organism: Tarenaya hassleriana
Source: MapMan bin assignment (PLAZA 5.0)

Genes assigned to this bin (1):
- THA.LOC104812656

Identifier: 27.2.11
Parent bin: Multi-process regulation > Programmed Cell Death (PCD) system
